IMP biosynthesis via salvage pathway in Sporormia fimetaria CBS 119925

Class: Purine metabolism. Proteins placed by automatic annotation (unreviewed entries).

Other members. Genes: M011DRAFT_490421 (A0A6A6UYN7)
